3-deoxy-D-manno-octulosonate biosynthesis in Yoonia maritima

Class: Carbohydrate biosynthesis. Proteins placed by automatic annotation (unreviewed entries).

Sub-pathway: 3-deoxy-D-manno-octulosonate from D-ribulose 5-phosphate
Step 2 of 3: 3-deoxy-8-phosphooctulonate synthase (EC 2.5.1.55). Genes: kdsA (CLV80_1165, A0A2T0VTN7), kdsA (CLV80_10722, A0A2T0VXK2)
  D-arabinose 5-phosphate + phosphoenolpyruvate + H2O = 3-deoxy-alpha-D-manno-2-octulosonate-8-phosphate + phosphate [RHEA:14053]
